A KEGG organism pathway
Organism: Micrococcus yunnanensis (Prokaryotes > Bacteria > Actinomycetota > Micrococcus)
Projected from a reference pathway through KEGG orthologs, so not all of it need apply to this organism.
Only part of this genome's gene assignments is listed here.

Reactions
- Ammonia => L-Glutamine. ATP + L-Glutamate + Ammonia <=> ADP + Orthophosphate + L-Glutamine (R00253, EC 6.3.1.2). Catalysed by glutamine synthetase: glnA (M8233_06425), glnA (M8233_06440).
- L-Glutamate <=> Ammonia. L-Glutamate + NAD+ + H2O <=> 2-Oxoglutarate + Ammonia + NADH + H+ (R00243, EC 1.4.1.3). Catalysed by glutamate dehydrogenase (NAD(P)+): M8233_00160.
- L-Glutamate <=> Ammonia. L-Glutamate + NADP+ + H2O <=> 2-Oxoglutarate + Ammonia + NADPH + H+ (R00248, EC 1.4.1.13, 1.4.1.3, 1.4.1.4). Catalysed by glutamate dehydrogenase (NAD(P)+): M8233_00160; glutamate dehydrogenase (NADP+): gdhA (M8233_02000); glutamate synthase (NADPH) large chain: gltB (M8233_05190); glutamate synthase (NADPH) small chain: M8233_05195.
- L-Glutamine => L-Glutamate. 2 L-Glutamate + NADP+ <=> L-Glutamine + 2-Oxoglutarate + NADPH + H+ (R00114, EC 1.4.1.13). Catalysed by glutamate synthase (NADPH) large chain: gltB; glutamate synthase (NADPH) small chain: M8233_05195.
- CO2 => HCO3-. HCO3- + H+ <=> CO2 + H2O (R10092, EC 4.2.1.1). Catalysed by carbonic anhydrase: M8233_02365.
- 2-Nitropropane => Nitrite. Ethylnitronate + Oxygen + Reduced FMN <=> Acetaldehyde + Nitrite + FMN + H2O (R00025, EC 1.13.12.16). Catalysed by nitronate monooxygenase: M8233_10455.

The pathway described above: Nitrogen metabolism - Micrococcus yunnanensis
KEGG pathway myu00910
Class: Metabolism > Energy metabolism
